AGORA2 Enterococcus faecium ERR2221309, a genome-scale metabolic model of Enterococcus faecium ERR2221309: subsystems with one or two reactions

Benzoate degradation
- 2-Hydroxymuconate <=> 4-Oxalocrotonate in the cytosol. 4-oxalocrotonate tautomerase (EC 5.3.2.6), encoded by ERR2221309.contigs.RAST.CDS.1926.
- 2-Carboxy-2,5-dihydro-5-oxofuran-2-acetate + H+ => 5-Oxo-4,5-dihydrofuran-2-acetate + CO2 in the cytosol. 4-carboxymuconolactone decarboxylase (EC 4.1.1.44), encoded by ERR2221309.contigs.RAST.CDS.738.

Butanoate metabolism
- (S)-2-Acetolactate + H+ => (R)-Acetoin + CO2 in the cytosol. acetolactate decarboxylase (EC 4.1.1.5), encoded by ERR2221309.contigs.RAST.CDS.2209.
- (R)-Acetoin + CoA + NAD+ <=> Acetaldehyde + Acetyl-CoA + H+ + NADH in the cytosol. acetoin dehydrogenase complex (EC 2.3.1.190), no gene assigned.

Fatty acid oxidation
- acyl carrier protein + Acetyl-CoA <=> Acetyl-ACP + CoA in the cytosol. Acetyl Coenzyme A Acp Transacylase (EC 2.3.1.38), encoded by ERR2221309.contigs.RAST.CDS.447 and ERR2221309.contigs.RAST.CDS.443.
- acyl carrier protein + Malonyl-CoA <=> CoA + Malonyl-[acyl-carrier protein] in the cytosol. Malonyl Coenzyme A-Acp Transacylase (EC 2.3.1.85), encoded by ERR2221309.contigs.RAST.CDS.445.

Phosphonate and phosphinate metabolism
- (2-Aminoethyl)phosphonate + Pyruvate => L-alanine + Phosphonoacetaldehyde in the cytosol. 2 aminoethylphosphonate pyruvate transaminase (EC 2.6.1.37), encoded by ERR2221309.contigs.RAST.CDS.2223.

Ascorbate and aldarate metabolism
- L-ascorbate-6-phosphate + H2O => 3-keto-L-gulonate-6-phosphate + H+ in the cytosol. L-ascorbate 6-phosphate lactonase (EC 3.1.1.-), encoded by ERR2221309.contigs.RAST.CDS.597.

Biotin metabolism
- Holocarboxylase (biotin covalent bound to Lys residue of apoC) + ATP + Bicarbonate => ADP + Carboxybiotin-carboxyl-carrier protein + H+ + phosphate in the cytosol. biotin-carboxyl-carrier-protein:carbon-dioxide ligase (ADP-forming), encoded by ERR2221309.contigs.RAST.CDS.440 and unknown gene and ERR2221309.contigs.RAST.CDS.1769 and ERR2221309.contigs.RAST.CDS.442.

Heme synthesis
- Coproporphyrinogen III + 2 H+ + O2 => 2 CO2 + 2 H2O + Protoporphyrinogen IX in the cytosol. Coproporphyrinogen Oxidase (O2 Required) (EC 1.3.3.3), encoded by ERR2221309.contigs.RAST.CDS.853.

Vitamin B6 metabolism
- D-Erythrose 4-phosphate + H2O + NAD+ <=> 4-Phospho-D-erythronate + 2 H+ + NADH in the cytosol. Erythrose 4-phosphate dehydrogenase (EC 1.2.1.72), encoded by ERR2221309.contigs.RAST.CDS.121 or ERR2221309.contigs.RAST.CDS.2142.
- Glyceraldehyde 3-phosphate + L-glutamine + D-ribulose 5-phosphate(2-) => L-glutamate + 3 H2O + H+ + phosphate + Pyridoxal 5-phosphate in the cytosol. Pyridoxine biosynthesis glutamine amidotransferase (EC 2.4.2.-), no gene assigned.

Nucleotide sugar metabolism
- dTTP + D-Glucose 1-phosphate + H+ => dTDP-glucose(2-) + Diphosphate in the cytosol. Glucose-1-Phosphate Thymidylyltransferase (EC 2.7.7.24), encoded by ERR2221309.contigs.RAST.CDS.1356.
- dTDP-glucose(2-) => dTDP-4-dehydro-6-deoxy-alpha-D-glucose(2-) + H2O in the cytosol. DTDPglucose 4, 6-Dehydratase (EC 4.2.1.46), encoded by ERR2221309.contigs.RAST.CDS.365 or ERR2221309.contigs.RAST.CDS.1354.

Lipopolysaccharide biosynthesis
- phosphate + Sucrose <=> D-Fructose + D-Glucose 1-phosphate in the cytosol. Glucosyltransferase IV, reversible (EC 2.4.1.-), encoded by ERR2221309.contigs.RAST.CDS.1315.
- dTDP-4-dehydro-6-deoxy-L-mannose(2-) + H+ + NADPH <=> dTDP-L-rhamnose + NADP+ in the cytosol. dTDP-4-dehydrorhamnose reductase, reversible (EC 1.1.1.133), encoded by ERR2221309.contigs.RAST.CDS.1353.

tRNA Charging
- ATP + L-glutamate + tRNA (Glu) => AMP + L-Glutamyl-tRNA(Glu) + Diphosphate in the cytosol. Glutamyl-tRNA synthetase (EC 6.1.1.17), encoded by ERR2221309.contigs.RAST.CDS.2547.

Miscellaneous
- CO2 + H2O <=> H+ + Bicarbonate in the cytosol. Carboxylic Acid Dissociation (EC 4.2.1.1), no gene assigned.

Biosynthesis of siderophore group nonribosomal peptides
- H2O + Isochorismate => 2,3-Dihydro-2,3-dihydroxybenzoate + Pyruvate in the cytosol. isochorismatase (EC 3.3.2.1), encoded by ERR2221309.contigs.RAST.CDS.1533 or ERR2221309.contigs.RAST.CDS.2635.

Aminophosphonate metabolism
- H2O + Phosphonoacetaldehyde => Acetaldehyde + phosphate in the cytosol. phosphonoacetaldehyde hydrolase (EC 3.11.1.1), encoded by ERR2221309.contigs.RAST.CDS.2224 or ERR2221309.contigs.RAST.CDS.2225.

Oxidative phosphorylation
- H2O + Diphosphate => H+ + 2 phosphate in the cytosol. Inorganic Diphosphatase (EC 3.6.1.1), encoded by ERR2221309.contigs.RAST.CDS.2015.

Lipoate metabolism
- ATP + Lipoate <=> lipoyl-AMP(1-) + Diphosphate in the cytosol. RE1944 (EC 2.3.1.65), encoded by ERR2221309.contigs.RAST.CDS.1168.

Others
- H2O + Peptide-L-methionine + Oxidized thioredoxin <=> Peptide-L-methionine (R)-S-oxide + Reduced thioredoxin in the cytosol. Peptide-methionine thioredoxin-disulfide S-oxidoreductase, encoded by ERR2221309.contigs.RAST.CDS.611.

Sulfur metabolism
- H+ + NADPH + Oxidized thioredoxin <=> NADP+ + Reduced thioredoxin in the cytosol. Thioredoxin reductase (EC 1.8.1.9), encoded by ERR2221309.contigs.RAST.CDS.1179 or ERR2221309.contigs.RAST.CDS.2409.

Unassigned
- ATP + D-glycerate => 3-Phospho-D-glycerate + ADP + H+ in the cytosol. ATP:(R)-Glycerate 3-Phosphotransferase Ec:2.7.1.31, encoded by ERR2221309.contigs.RAST.CDS.1753 or ERR2221309.contigs.RAST.CDS.2765 or ERR2221309.contigs.RAST.CDS.1223.